Organism: Natranaerovirga hydrolytica. Proteins placed by automatic annotation (unreviewed entries).

Sub-pathway: L-homoserine from L-aspartate
Step 1 of 3: aspartate kinase (EC 2.7.2.4). Genes: EDC19_2591 (A0A4R1MAG4)
  L-aspartate + ATP = 4-phospho-L-aspartate + ADP [RHEA:23776]
Step 2 of 3: aspartate-semialdehyde dehydrogenase (EC 1.2.1.11). Genes: asd (EDC19_2387, A0A4R1MDL7)
  L-aspartate 4-semialdehyde + phosphate + NADP(+) = 4-phospho-L-aspartate + NADPH + H(+) [RHEA:24284]
Step 3 of 3: homoserine dehydrogenase (EC 1.1.1.3). Genes: EDC19_2593 (A0A4R1M6Q4)
  L-homoserine + NADP(+) = L-aspartate 4-semialdehyde + NADPH + H(+) [RHEA:15761]

Sub-pathway: L-methionine from L-homocysteine (MetH route)
Step 1 of 1: methionine synthase (EC 2.1.1.13). Genes: EDC19_0867 (A0A4R1MZ51)
  (6S)-5-methyl-5,6,7,8-tetrahydrofolate + L-homocysteine = (6S)-5,6,7,8-tetrahydrofolate + L-methionine [RHEA:11172]

Sub-pathway: O-acetyl-L-homoserine from L-homoserine
Step 1 of 1: homoserine O-acetyltransferase (EC 2.3.1.31). Genes: metAA (EDC19_0992, A0A4R1N0Y2)
  L-homoserine + acetyl-CoA = O-acetyl-L-homoserine + CoA [RHEA:13701]

Pathway: L-methionine biosynthesis via de novo pathway (amino-acid biosynthesis) in Natranaerovirga hydrolytica.
